L-valine biosynthesis in Desulfobacca acetoxidans DSM 11109

Class: Amino-acid biosynthesis. Proteins placed by automatic annotation (unreviewed entries).

Sub-pathway: L-valine from pyruvate
Step 1 of 4: acetolactate synthase (EC 2.2.1.6). Genes: Desac_2531 (F2NIE7), Desac_2532 (F2NIE8)
  2 pyruvate + H(+) = (2S)-2-acetolactate + CO2 [RHEA:25249]
Step 2 of 4: ketol-acid reductoisomerase (NADP(+)) (EC 1.1.1.86); ketol-acid reductoisomerase [NAD(P)(+)] (EC 1.1.1.383). Genes: ilvC (Desac_2529, F2NIE5)
  (2R)-2,3-dihydroxy-3-methylbutanoate + NADP(+) = (2S)-2-acetolactate + NADPH + H(+) [RHEA:22068]
  (2R,3R)-2,3-dihydroxy-3-methylpentanoate + NADP(+) = (S)-2-ethyl-2-hydroxy-3-oxobutanoate + NADPH + H(+) [RHEA:13493]
Step 3 of 4: dihydroxy-acid dehydratase (EC 4.2.1.9). Genes: ilvD (Desac_0484, F2NF30)
  (2R,3R)-2,3-dihydroxy-3-methylpentanoate = (S)-3-methyl-2-oxopentanoate + H2O [RHEA:27694]
  (2R)-2,3-dihydroxy-3-methylbutanoate = 3-methyl-2-oxobutanoate + H2O [RHEA:24809]
Step 4 of 4: branched-chain-amino-acid transaminase (EC 2.6.1.42). Genes: ilvE (Desac_0224, F2NEC7)
  L-isoleucine + 2-oxoglutarate = (S)-3-methyl-2-oxopentanoate + L-glutamate [RHEA:24801]
  L-valine + 2-oxoglutarate = 3-methyl-2-oxobutanoate + L-glutamate [RHEA:24813]
  L-leucine + 2-oxoglutarate = 4-methyl-2-oxopentanoate + L-glutamate [RHEA:18321]
